Ubiquinone and other terpenoid-quinone biosynthesis in Noviherbaspirillum massiliense JC206
Subsystem of AGORA2 Noviherbaspirillum massiliense JC206, a genome-scale metabolic model of Noviherbaspirillum massiliense JC206, version 2.01. It holds 17 reactions and 8 genes.
Reactions are grouped by the subsystem they have in other AGORA2 strains.

reaction | equation | compartment | EC | gene rule | PMID
oxidoreductase | 2-Octaprenyl-3-methyl-6-methoxy-1,4-benzoquinone + Nicotinamide adenine dinucleotide phosphate - reduced + O2 -> Water + Nicotinamide adenine dinucleotide phosphate + 2-Octaprenyl-3-methyl-5-hydroxy-6-methoxy-1,4-benzoquinone | cytoplasm | 1.14.13.- | Noviherbaspirillum_massiliense_JC206.RAST.CDS.4038 or Noviherbaspirillum_massiliense_JC206.RAST.CDS.167 | -
3-demethylubiquinone-9 3-o-methyltransferase | S-Adenosyl-L-methionine + 2-Octaprenyl-3-methyl-5-hydroxy-6-methoxy-1,4-benzoquinone <-> S-Adenosyl-L-homocysteine + Ubiquinone-8 | cytoplasm | 2.1.1.64 | Noviherbaspirillum_massiliense_JC206.RAST.CDS.2420 | -
S-adenosylmethione:2-demthylmenaquinone methyltransferase (menaquinone 7), reversed | S-Adenosyl-L-homocysteine + proton + Menaquinone 7 -> 2-Demethylmenaquinone 7 + S-Adenosyl-L-methionine | cytoplasm | 2.1.1.163 | - | -
1,4-dihydroxy-2-naphthoate polyprenyltransferase | 2-Demethylmenaquinone 7 + Carbon dioxide + Nicotinamide adenine dinucleotide - reduced + Diphosphate -> 1,4-Dihydroxy-2-naphthoate + all-trans-Heptaprenyl diphosphate + Nicotinamide adenine dinucleotide | cytoplasm | 2.5.1.74 | - | -
1,4-dihydroxy-2-naphthoate octaprenyltransferase | 1,4-Dihydroxy-2-naphthoate + proton + all-trans-Octaprenyl diphosphate -> 2-Demethylmenaquinol 8 + Carbon dioxide + Diphosphate | cytoplasm | 2.5.1.74 | - | -
S-adenosylmethione:2-demthylmenaquinole methyltransferase (menaquinone 8) | 2-Demethylmenaquinol 8 + S-Adenosyl-L-methionine -> S-Adenosyl-L-homocysteine + proton + Menaquinol 8 | cytoplasm | 2.1.1.163 | - | -
3-Dimethylubiquinonol 3-methyltransferase | 2-Octaprenyl-3-methyl-5-hydroxy-6-methoxy-1,4-benzoquinol + S-Adenosyl-L-methionine -> S-Adenosyl-L-homocysteine + proton + Ubiquinol-8 | cytoplasm | 2.1.1.64 | - | -
2-octaprenyl-6-hydroxyphenol methylase | 2-Octaprenyl-6-hydroxyphenol + S-Adenosyl-L-methionine -> 2-Octaprenyl-6-methoxyphenol + S-Adenosyl-L-homocysteine + proton | cytoplasm | 2.1.1.222, 2.1.1.64 | Noviherbaspirillum_massiliense_JC206.RAST.CDS.2420 | -
2-octaprenyl-6-methoxyphenol hydroxylase | 2-Octaprenyl-6-methoxyphenol + O2 -> 2-Octaprenyl-6-methoxy-1,4-benzoquinone + Water | cytoplasm | 1.14.13.- | Noviherbaspirillum_massiliense_JC206.RAST.CDS.37 | -
2-octaprenyl-6-methoxyphenol hydroxylase (anaerobic) | 2-Octaprenyl-6-methoxyphenol + 2 ATP + 3 Water + Nicotinamide adenine dinucleotide -> 2-Octaprenyl-6-methoxy-1,4-benzoquinol + 2 ADP + 3 proton + Nicotinamide adenine dinucleotide - reduced + 2 hydrogenphosphate | cytoplasm | 1.14.13.- | - | -
2-Octaprenyl-6-methoxy-benzoquinol methylase | 2-Octaprenyl-6-methoxy-1,4-benzoquinol + S-Adenosyl-L-methionine -> 2-Octaprenyl-3-methyl-6-methoxy- 1,4-benzoquinol + S-Adenosyl-L-homocysteine + proton | cytoplasm | 2.1.1.201 | - | -
2-Octaprenyl-3-methyl-6-methoxy-1,4-benzoquinol hydroxylase (anaerobic) | 2-Octaprenyl-3-methyl-6-methoxy- 1,4-benzoquinol + 2 ATP + 3 Water + Nicotinamide adenine dinucleotide -> 2-Octaprenyl-3-methyl-5-hydroxy-6-methoxy-1,4-benzoquinol + 2 ADP + 3 proton + Nicotinamide adenine dinucleotide - reduced + 2 hydrogenphosphate | cytoplasm | 1.14.13.- | - | -
Chorismate pyruvate lyase | chorismate -> 4-hydroxybenzoate + Pyruvate | cytoplasm | 4.1.3.40 | - | -
Hydroxybenzoate octaprenyltransferase | 4-hydroxybenzoate + all-trans-Octaprenyl diphosphate -> 3-Octaprenyl-4-hydroxybenzoate + Diphosphate | cytoplasm | 2.5.1.39 | Noviherbaspirillum_massiliense_JC206.RAST.CDS.58 | -
Octaprenyl-hydroxybenzoate decarboxylase | 3-Octaprenyl-4-hydroxybenzoate + proton -> 2-Octaprenylphenol + Carbon dioxide | cytoplasm | 4.1.1.- | Noviherbaspirillum_massiliense_JC206.RAST.CDS.1146 or Noviherbaspirillum_massiliense_JC206.RAST.CDS.182 | -
R04987 | 2-Octaprenylphenol + proton + Nicotinamide adenine dinucleotide phosphate - reduced + O2 -> 2-Octaprenyl-6-hydroxyphenol + Water + Nicotinamide adenine dinucleotide phosphate | cytoplasm | 1.14.13.- | Noviherbaspirillum_massiliense_JC206.RAST.CDS.2701 | -
2-Octaprenylphenol hydroxylase (anaerobic) | 2-Octaprenylphenol + 2 ATP + 3 Water + Nicotinamide adenine dinucleotide -> 2-Octaprenyl-6-hydroxyphenol + 2 ADP + 3 proton + Nicotinamide adenine dinucleotide - reduced + 2 hydrogenphosphate | cytoplasm | - | - | -

Genes: Noviherbaspirillum_massiliense_JC206.RAST.CDS.4038, Noviherbaspirillum_massiliense_JC206.RAST.CDS.167, Noviherbaspirillum_massiliense_JC206.RAST.CDS.37, Noviherbaspirillum_massiliense_JC206.RAST.CDS.2420, Noviherbaspirillum_massiliense_JC206.RAST.CDS.58, Noviherbaspirillum_massiliense_JC206.RAST.CDS.2701, Noviherbaspirillum_massiliense_JC206.RAST.CDS.1146, Noviherbaspirillum_massiliense_JC206.RAST.CDS.182